Organism: Zostera marina
Source: MapMan bin assignment (PLAZA 5.0)

Genes assigned to this bin (5):
Zosma05g08290, Zosma04g01220, Zosma01g34440, Zosma06g16400, Zosma05g11130

MapMan bin: Protein homeostasis > ubiquitin-proteasome system > ubiquitin-fold protein conjugation > ubiquitin conjugation (ubiquitylation) > polyubiquitination > ligating E3 protein (RGLG)
Identifier: 19.2.2.1.5.2
Parent bin: Protein homeostasis > ubiquitin-proteasome system > ubiquitin-fold protein conjugation > ubiquitin conjugation (ubiquitylation) > polyubiquitination
